L-threonine biosynthesis in Levilactobacillus suantsaii

Class: Amino-acid biosynthesis. Proteins placed by automatic annotation (unreviewed entries).

Sub-pathway: L-threonine from L-aspartate
Step 1 of 5: aspartate kinase (EC 2.7.2.4). Genes: DXH47_07145 (A0A4Q0VI54)
  L-aspartate + ATP = 4-phospho-L-aspartate + ADP [RHEA:23776]
Step 2 of 5: aspartate-semialdehyde dehydrogenase (EC 1.2.1.11). Genes: asd (DXH47_07110, A0A4Q0VIX0)
  L-aspartate 4-semialdehyde + phosphate + NADP(+) = 4-phospho-L-aspartate + NADPH + H(+) [RHEA:24284]
Step 3 of 5: homoserine dehydrogenase (EC 1.1.1.3). Genes: DXH47_06130 (A0A4Q0VJ12)
  L-homoserine + NADP(+) = L-aspartate 4-semialdehyde + NADPH + H(+) [RHEA:15761]
Step 4 of 5: homoserine kinase (EC 2.7.1.39). Genes: thrB (DXH47_10575, A0A4Q0VFG3)
  L-homoserine + ATP = O-phospho-L-homoserine + ADP + H(+) [RHEA:13985]
